Carbohydrate metabolism > plastidial glycolysis > pyruvate kinase
Oryza brachyantha, MapMan bin assignment (PLAZA 5.0)

Identifier: 3.12.8
Parent bin: Carbohydrate metabolism > plastidial glycolysis

Genes assigned to this bin (4):
LOC102714087, OB07G13930, OB10G26320, LOC102708766
